modelc (27410/27410-2020-group-project-group-7_vibrio-natriegens): Transport, extracellular
Organism: Vibrio natriegens NBRC 15636 = ATCC 14048 = DSM 759
44 reactions and 50 genes.
The model file names no subsystems; reactions are grouped by the subsystem or pathway that their identifiers have in BiGG, VMH, KEGG or MetaCyc, so a group may be only a fragment of its pathway.

- Acetaldehyde [extracellular space] <-> Acetaldehyde [cytosol]. Acetaldehyde reversible transport, spontaneous (no gene).
- Phosphoenolpyruvate [cytosol] + N-Acetyl-D-mannosamine [extracellular space] -> N-Acetyl-D-mannosamine 6-phosphate [cytosol] + Pyruvate [cytosol]. N-acetyl-D-mannosamine transport via PTS, encoded by WP_005382043.1 and WP_020333346.1.
- Adenine [extracellular space] + H+ [extracellular space] -> Adenine [cytosol] + H+ [cytosol]. Adenine transport in via proton symport, encoded by WP_014230556.1.
- L-Alanine [extracellular space] + H+ [extracellular space] <-> L-Alanine [cytosol] + H+ [cytosol]. L alanine reversible transport via proton symport, encoded by WP_014230840.1 or WP_020333658.1 or WP_020335983.1.
- L-Alanine [extracellular space] + Sodium [extracellular space] -> L-Alanine [cytosol] + Sodium [cytosol]. Alanine-Sodium symporter, encoded by WP_020336373.1.
- L-Aspartate [extracellular space] + 3 H+ [extracellular space] -> L-Aspartate [cytosol] + 3 H+ [cytosol]. L-asparate transport via proton symport (3 H), encoded by WP_014234181.1.
- Choline [extracellular space] + H+ [extracellular space] <-> Choline [cytosol] + H+ [cytosol]. Choline transport via proton symport, encoded by WP_014234588.1.
- CO2 [extracellular space] <-> CO2 [cytosol]. CO2 transporter via diffusion, spontaneous (no gene).
- Deoxyadenosine [extracellular space] + H+ [extracellular space] -> Deoxyadenosine [cytosol] + H+ [cytosol]. Deoxyadenosine transport in via proton symport, encoded by WP_014232868.1.
- Deoxycytidine [extracellular space] + H+ [extracellular space] -> Deoxycytidine [cytosol] + H+ [cytosol]. Deoxycytidine transport in via proton symport, encoded by WP_014232868.1.
- H+ [extracellular space] + D-Lactate [extracellular space] <-> H+ [cytosol] + D-Lactate [cytosol]. D lactate transport via proton symport, encoded by WP_020333435.1.
- Deoxyuridine [extracellular space] + H+ [extracellular space] -> Deoxyuridine [cytosol] + H+ [cytosol]. Deoxyuridine transport in via proton symport, encoded by WP_014232868.1.
- Formate [extracellular space] <-> Formate [cytosol]. Formate transport via diffusion, encoded by WP_014231503.1.
- Phosphoenolpyruvate [cytosol] + D-Fructose [extracellular space] -> D-Fructose 6-phosphate [cytosol] + Pyruvate [cytosol]. Fructose transport via PEP:Pyr PTS (f6p generating), encoded by WP_005382043.1 and WP_020333346.1.
- Fumarate [extracellular space] + 3 H+ [extracellular space] -> Fumarate [cytosol] + 3 H+ [cytosol]. Fumarate transport via proton symport (3 H), encoded by WP_014234181.1 or WP_020334755.1.
- D-Glyceraldehyde [extracellular space] <-> D-Glyceraldehyde [cytosol]. Glyceraldehyde facilitated diffusion, encoded by WP_020334318.1.
- Glycerol [cytosol] <-> Glycerol [extracellular space]. Glycerol transport via channel, encoded by WP_020334318.1.
- Glycine [extracellular space] + H+ [extracellular space] <-> Glycine [cytosol] + H+ [cytosol]. Glycine reversible transport via proton symport, encoded by WP_014230840.1.
- Guanine [extracellular space] + H+ [extracellular space] -> Guanine [cytosol] + H+ [cytosol]. Guanine reversible transport via proton symport, encoded by WP_014230556.1.
- H2O [extracellular space] <-> H2O [cytosol]. H2O transport via diffusion, encoded by WP_020334558.1 (can also be spontaneous).
- Hydrogen sulfide [extracellular space] <-> Hydrogen sulfide [cytosol]. H2St, spontaneous (no gene).
- H+ [extracellular space] + Indole [extracellular space] <-> H+ [cytosol] + Indole [cytosol]. Indole transport via proton symport, reversible, encoded by WP_020333498.1.
- H+ [extracellular space] + Potassium [extracellular space] -> H+ [cytosol] + Potassium [cytosol]. Potassium reversible transport  via proton symport, encoded by WP_014230441.1 or WP_020333548.1 or WP_020336127.1 or (WP_020336127.1 and WP_020336128.1).
- 3 H+ [extracellular space] + L-Malate [extracellular space] -> 3 H+ [cytosol] + L-Malate [cytosol]. Malate transport via proton symport (3 H), encoded by WP_014234181.1.
- 2-Oxoglutarate [cytosol] + L-Malate [extracellular space] <-> L-Malate [cytosol] + 2-Oxoglutarate [extracellular space]. Alpha ketoglutaratemalate transporter, encoded by WP_020334774.1.
- 2-Oxoglutarate [extracellular space] + H+ [extracellular space] <-> 2-Oxoglutarate [cytosol] + H+ [cytosol]. 2 oxoglutarate reversible transport via symport, encoded by WP_020334774.1.
- ATP [cytosol] + H2O [cytosol] + Maltopentaose [extracellular space] -> ADP [cytosol] + H+ [cytosol] + Maltopentaose [cytosol] + Phosphate [cytosol]. Maltopentaose transport via ABC system, encoded by WP_014234862.1 and WP_014234864.1 and WP_014234865.1 and WP_014235001.1 and WP_020335420.1.
- ATP [cytosol] + H2O [cytosol] + Maltotetraose [extracellular space] -> ADP [cytosol] + H+ [cytosol] + Maltotetraose [cytosol] + Phosphate [cytosol]. Maltotetraose transport via ABC system (EC 3.6.3), encoded by WP_014234862.1 and WP_014234864.1 and WP_014234865.1 and WP_014235001.1 and WP_020335420.1.
- Sodium [cytosol] + H+ [extracellular space] -> H+ [cytosol] + Sodium [extracellular space]. Sodium proton antiporter  HNA is 11, encoded by WP_020333664.1 or WP_020333874.1 or WP_020334217.1 or WP_020336031.1 or WP_020336032.1 or WP_020336033.1 or WP_020336034.1 or WP_020336035.1 or WP_020336216.1 or WP_020336281.1 or WP_031779262.1 or (WP_020336032.1 and WP_031779262.1) or (WP_020336034.1 and WP_031779262.1) or (WP_020336032.1 and WP_020336034.1 and WP_031779262.1).
- 2 Sodium [cytosol] + 3 H+ [extracellular space] -> 3 H+ [cytosol] + 2 Sodium [extracellular space]. Sodium proton antiporter (H:NA is 1.5), encoded by WP_014232509.1 or WP_014232548.1.
- Ammonium [extracellular space] <-> Ammonium [cytosol]. Ammonia reversible transport, encoded by WP_014232922.1 (can also be spontaneous).
- O2 [extracellular space] <-> O2 [cytosol]. O2 transport  diffusion, spontaneous (no gene).
- H+ [extracellular space] + Phosphate [extracellular space] <-> H+ [cytosol] + Phosphate [cytosol]. Phosphate reversible transport via symport, encoded by WP_014230764.1 or WP_014231749.1 or WP_020336191.1.
- Sodium [extracellular space] + (R)-Pantothenate [extracellular space] <-> Sodium [cytosol] + (R)-Pantothenate [cytosol]. Pantothenate sodium symporter, encoded by WP_020333170.1.
- H+ [extracellular space] + L-Proline [extracellular space] <-> H+ [cytosol] + L-Proline [cytosol]. L proline reversible transport via proton symport, encoded by WP_020333858.1 or WP_020335025.1.
- Sodium [extracellular space] + L-Proline [extracellular space] -> Sodium [cytosol] + L-Proline [cytosol]. Na+/Proline-L symporter, encoded by WP_020333858.1 or WP_020335025.1.
- Ornithine [cytosol] + Putrescine [extracellular space] <-> Putrescine [cytosol] + Ornithine [extracellular space]. Putrescine/ornithine antiporter, encoded by WP_020333513.1.
- Sodium [extracellular space] + L-Serine [extracellular space] -> Sodium [cytosol] + L-Serine [cytosol]. L-serine via sodium symport, encoded by WP_014234994.1.
- 3 H+ [extracellular space] + Succinate [extracellular space] -> 3 H+ [cytosol] + Succinate [cytosol]. Succintate transport via proton symport (3 H), encoded by WP_014234181.1.
- H+ [extracellular space] + Succinate [extracellular space] <-> H+ [cytosol] + Succinate [cytosol]. Succinate transport via proton symport, encoded by WP_020333679.1 or WP_020334774.1.
- Sodium [extracellular space] + L-Threonine [extracellular space] -> Sodium [cytosol] + L-Threonine [cytosol]. L-threonine  via sodium symport, encoded by WP_014234994.1.
- Uracil [extracellular space] <-> Uracil [cytosol]. Uracil transport via facilated diffusion, encoded by WP_014232730.1.
- Urea [extracellular space] <-> Urea [cytosol]. Urea transport via facilitate diffusion, encoded by WP_020334318.1.
- H+ [extracellular space] + Uridine [extracellular space] -> H+ [cytosol] + Uridine [cytosol]. Uridine transport in via proton symport, encoded by WP_014232868.1.